One subsystem of Flavobacterium_frigidarium_S12_bc09__testmultiplegenomes.RAST.fbamodel (TheMEMOLab/SalmonMicrobialGenomeAtlas_SMGA), a genome-scale metabolic model of Flavobacterium frigidarium: 3 reactions and 4 genes.
The model file names no subsystems; reactions are grouped by the subsystem or pathway that their identifiers have in BiGG, VMH, KEGG or MetaCyc, so a group may be only a fragment of its pathway.

reaction | equation | compartment | EC | gene rule | PMID
1,4-dihydroxy-2-naphthoate octaprenyltransferase | 1-4-Dihydroxy-2-naphthoate + Farnesylfarnesylgeraniol => CO2 + PPi + 2-Demethylmenaquinol 8 | cytosol_0 | 2.5.1.74 | Flavobacterium_frigidarium_S12_bc09__testmultiplegenomes.RAST.CDS.1319 | -
S-adenosylmethione:2-demthylmenaquinole methyltransferase (menaquinone 8) | S-Adenosyl-L-methionine + 2-Demethylmenaquinol 8 <=> S-Adenosyl-homocysteine + H+ + Menaquinol 8 | cytosol_0 | 2.1.1.163 | Flavobacterium_frigidarium_S12_bc09__testmultiplegenomes.RAST.CDS.2838 | -
GTP 7,8-8,9-dihydrolase | H2O + GTP => Formate + H+ + 7,8-Dihydroneopterin 3'-triphosphate | cytosol_0 | 3.5.4.16 | Flavobacterium_frigidarium_S12_bc09__testmultiplegenomes.RAST.CDS.2415 or Flavobacterium_frigidarium_S12_bc09__testmultiplegenomes.RAST.CDS.2475 | -

Subsystem: superpathway of chorismate metabolism